One subsystem of 1756987.3 (emmamglass/ProbioticsAndWomensHealth), a genome-scale metabolic model of Peptoniphilus vaginalis: 3 reactions and 3 genes.
The model file names no subsystems; reactions are grouped by the subsystem or pathway that their identifiers have in BiGG, VMH, KEGG or MetaCyc, so a group may be only a fragment of its pathway.
Gene identifiers with a prefix, such as phar:NCTC13077_00851, appear to be sequence matches in KEGG and can belong to other species.

reaction | equation | compartment | EC | gene rule | PMID
3'-Phospho-5'-Adenylyl Sulfate 3'-Phosphohydrolase | H2O + 3-phosphoadenylylsulfate → Phosphate + APS | cytosol | 3.1.3.7 | phar:NCTC13077_00851 or apoc:APORC_0278 | -
alkanesulfonate, reduced-FMN:oxygen oxidoreductase | Alkanesulfonate + FMNH2 + O2 ⇌ RCHO + H2O + FMN + Sulfite | cytosol | 1.14.14.5 | pam:PANA_1376 | -
L-Homocysteine Hydrogen-Sulfide-Lyase (Deaminating; 2-Oxobutanoate-Forming) | H2O + Homocysteine → NH3 + H+ + 2-Oxobutyrate + H2S | cytosol | 4.4.1.2 | - | -

Genes: phar:NCTC13077_00851, apoc:APORC_0278, pam:PANA_1376

Subsystem: Sulfur metabolism